Enzyme classification > EC_5 isomerases
Spirodela polyrhiza, MapMan bin assignment (MapMan store resource 545)

Identifier: 50.5
Parent bin: Enzyme classification
Child terms with annotated genes: Enzyme classification > EC_5 isomerases > EC_5.2 cis-trans-isomerase (6); Enzyme classification > EC_5 isomerases > EC_5.3 intramolecular oxidoreductase (2); Enzyme classification > EC_5 isomerases > EC_5.4 intramolecular transferase (7)

Enzyme classification > EC_5 isomerases > EC_5.2 cis-trans-isomerase (6):
spipo20g0034300, spipo3g0083500, spipo5g0012700, spipo8g0035300, spipo8g0021900, spipo19g0024200

Enzyme classification > EC_5 isomerases > EC_5.3 intramolecular oxidoreductase (2):
- spipo18g0008100
- spipo28g0018200

Enzyme classification > EC_5 isomerases > EC_5.4 intramolecular transferase (7):
spipo13g0020800, spipo17g0007000, spipo22g0022500, spipo4g0095000, spipo9g0045200, spipo9g0045300, spipo9g0045500
